One subsystem of AGORA2 Helicobacter pullorum MIT 98 5489, a genome-scale metabolic model of Helicobacter pullorum MIT 98 5489, version 2.01: 4 reactions and 7 genes.
Reactions are grouped by the subsystem they have in other AGORA2 strains.

- D-ribulose 5-phosphate(2-) <=> D-Arabinose 5-phosphate in the cytoplasm. arabinose-5-phosphate isomerase (EC 5.3.1.13), encoded by 537972.5.peg.1454.
- L-arabinitol + NADP+ <=> L-arabinose + H+ + NADPH in the cytoplasm. L-arabinitol:NADP oxidoreductase (EC 1.1.1.21), encoded by 537972.5.peg.1588 or 537972.5.peg.1918.
- L-Ribulose 5-phosphate <=> L-Xylulose 5-phosphate in the cytoplasm. L-ribulose-5-phosphate 3-epimerase, encoded by 537972.5.1226_38.peg or 537972.5.1227_38.peg.
- H2O + 2 NAD+ + UDPglucose <=> 3 H+ + 2 NADH + UDP-D-glucuronate in the cytoplasm. UDPglucoseNAD+ oxidoreductase (EC 1.1.1.22), encoded by 537972.5.peg.153 or 537972.5.peg.387.

Genes: 537972.5.peg.1454, 537972.5.peg.1588, 537972.5.peg.1918, 537972.5.1226_38.peg, 537972.5.1227_38.peg, 537972.5.peg.153, 537972.5.peg.387

Subsystem: Pentose and glucuronate interconversions